# ABC transporters - Theropithecus gelada (gelada)
KEGG pathway tge02010
Organism: Theropithecus gelada (gelada) (Eukaryotes > Animals > Mammals > Primates)
Projected from a reference pathway through KEGG orthologs, so not all of it need apply to this organism.
Class: Environmental Information Processing > Membrane transport

## Genes
* CFTR (112620581): cystic fibrosis transmembrane conductance regulator [K05031; EC 5.6.1.6]
* ABCC8 (112606507): ATP-binding cassette subfamily C (CFTR/MRP) member 8 [K05032]
* ABCC9 (112634547): ATP-binding cassette subfamily C (CFTR/MRP) member 9 [K05033]
* ABCA1 (112607819): ATP-binding cassette, subfamily A (ABC1), member 1 [K05641]
* ABCA2 (112608274): ATP-binding cassette, subfamily A (ABC1), member 2 [K05642]
* ABCA3 (112613872): ATP-binding cassette, subfamily A (ABC1), member 3 [K05643]
* 112613890: ATP-binding cassette, subfamily A (ABC1), member 3 [K05643]
* ABCA4 (112624824): ATP-binding cassette, subfamily A (ABC1), member 4 [K05644]
* ABCA12 (112636208): ATP-binding cassette, subfamily A (ABC1), member 12 [K05646]
* ABCA13 (112620704): ATP binding cassette, subfamily A (ABC1), member 13 [K05647]
* ABCA5 (112609861): ATP-binding cassette, subfamily A (ABC1), member 5 [K05648]
* ABCA6 (112610273): ATP-binding cassette, subfamily A (ABC1), member 6 [K05649]
* ABCA8 (112609736): ATP-binding cassette, subfamily A (ABC1), member 8 [K05650]
* ABCA9 (112609735): ATP-binding cassette, subfamily A (ABC1), member 9 [K05651]
* ABCA10 (112609549): ATP-binding cassette, subfamily A (ABC1), member 10 [K05652]
* TAP1 (112623507): antigen peptide transporter 1 isoform X1 [K05653; EC 7.4.2.14]
* TAP2 (112623508): antigen peptide transporter 2 isoform X1 [K05654; EC 7.4.2.14]
* ABCB8 (112620798): ATP-binding cassette, subfamily B (MDR/TAP), member 8 [K05655]
* ABCB9 (112634366): ATP-binding cassette, subfamily B (MDR/TAP), member 9 [K05656]
* ABCB10 (112611632): ATP-binding cassette, subfamily B (MDR/TAP), member 10 [K05657]
* ABCB1 (112620648): multidrug resistance protein 1 [K05658; EC 7.6.2.2]
* ABCB4 (112620647): phosphatidylcholine translocator ABCB4 isoform X1 [K05659; EC 7.6.2.2]
* ABCB5 (112620744): ATP-binding cassette, subfamily B (MDR/TAP), member 5 [K05660]
* ABCB6 (112636724): ATP-binding cassette, subfamily B (MDR/TAP), member 6 [K05661]
* ABCB7 (112615549): ATP-binding cassette, subfamily B (MDR/TAP), member 7 [K05662]
* ABCB11 (112636312): ATP-binding cassette, subfamily B (MDR/TAP), member 11 [K05664]
* ABCC1 (112614286): multidrug resistance-associated protein 1 [K05665; EC 7.6.2.3]
* ABCC2 (112631540): ATP-binding cassette, subfamily C (CFTR/MRP), member 2 [K05666]
* ABCC3 (112609303): ATP-binding cassette, subfamily C (CFTR/MRP), member 3 [K05667]
* ABCC5 (112618539): ATP-binding cassette, subfamily C (CFTR/MRP), member 5 [K05668]
* ABCC6 (112614195): ATP-binding cassette, subfamily C (CFTR/MRP), member 6 [K05669]
* 112621141: ATP-binding cassette, subfamily C (CFTR/MRP), member 13 [K05670]
* ABCC11 (112613770): ATP-binding cassette, subfamily C (CFTR/MRP), member 11 [K05671]
* ABCC12 (112614396): ATP-binding cassette, subfamily C (CFTR/MRP), member 12 [K05672]
* ABCC4 (112610911): ATP-binding cassette, subfamily C (CFTR/MRP), member 4 [K05673]
* ABCC10 (112623694): ATP-binding cassette, subfamily C (CFTR/MRP), member 10 [K05674]
* ABCD1 (112615076): ATP-binding cassette sub-family D member 1 isoform X1 [K05675; EC 7.6.2.4]
* ABCD2 (112634903): ATP-binding cassette sub-family D member 2 [K05676; EC 7.6.2.4]
* ABCD3 (112620460): ATP-binding cassette sub-family D member 3 isoform X1 [K05677; EC 7.6.2.4]
* ABCD4 (112628945): ATP-binding cassette sub-family D member 4 isoform X1 [K05678; EC 7.6.2.8]
* ABCG1 (112620419): ATP-binding cassette, subfamily G (WHITE), member 1 [K05679]
* ABCG4 (112606463): ATP-binding cassette, subfamily G (WHITE), member 4 [K05680]
* ABCG2 (112624913): ATP-binding cassette, subfamily G (WHITE), member 2 [K05681]
* ABCG5 (112605061): ATP-binding cassette, subfamily G (WHITE), member 5 (sterolin 1) [K05683]
* ABCG8 (112604944): ATP-binding cassette, subfamily G (WHITE), member 8 (sterolin 2) [K05684]
* DEFB1 (112630353): beta-defensin 1 [K23125]
